Organism: Plesiomonas shigelloides 302-73. Proteins placed by automatic annotation (unreviewed entries).

Sub-pathway: UDP-alpha-D-glucuronate from UDP-alpha-D-glucose
Step 1 of 1: UDP-glucose 6-dehydrogenase (EC 1.1.1.22). Genes: PLESHI_12610 (R8ANW1)
  UDP-alpha-D-glucose + 2 NAD(+) + H2O = UDP-alpha-D-glucuronate + 2 NADH + 3 H(+) [RHEA:23596]

Pathway: UDP-alpha-D-glucuronate biosynthesis (nucleotide-sugar biosynthesis) in Plesiomonas shigelloides 302-73.
